Organism: Paraburkholderia atlantica. Proteins placed by automatic annotation (unreviewed entries).

Sub-pathway: glycine from L-serine
Step 1 of 1: glycine hydroxymethyltransferase (EC 2.1.2.1). Genes: glyA (HDG40_004755, D5WC76), glyA (HDG40_000063, A0A7W8V1G4), glyA (HDG40_002353, A0A7W8V617)
  (6R)-5,10-methylene-5,6,7,8-tetrahydrofolate + glycine + H2O = (6S)-5,6,7,8-tetrahydrofolate + L-serine [RHEA:15481]

Pathway: glycine biosynthesis (amino-acid biosynthesis) in Paraburkholderia atlantica.
